A KEGG organism pathway
Organism: Serratia marcescens WW4 (Prokaryotes > Bacteria > Enterobacteria > Serratia)
Genes are placed on KEGG's reference pathway by orthology. The organism may not use every step.

Reaction sequence 1
(1) L-Glutamate => N-Acetyl-L-glutamate. Acetyl-CoA + L-Glutamate <=> CoA + N-Acetyl-L-glutamate (R00259, EC 2.3.1.1). Catalysed by amino-acid N-acetyltransferase: argA (SMWW4_v1c39330).
(2) N-Acetyl-L-glutamate => N-Acetyl-L-glutamate 5-phosphate. ATP + N-Acetyl-L-glutamate <=> ADP + N-Acetyl-L-glutamate 5-phosphate (R02649, EC 2.7.2.8). Catalysed by acetylglutamate kinase: argB (SMWW4_v1c47110).
(3) N-Acetyl-L-glutamate 5-phosphate => N-Acetyl-L-glutamate 5-semialdehyde. N-Acetyl-L-glutamate 5-semialdehyde + Orthophosphate + NADP+ <=> N-Acetyl-L-glutamate 5-phosphate + NADPH + H+ (R03443, EC 1.2.1.38). Catalysed by N-acetyl-gamma-glutamyl-phosphate reductase: argC (SMWW4_v1c47120).
(4) N-Acetyl-L-glutamate 5-semialdehyde => N-Acetylornithine. N-Acetylornithine + 2-Oxoglutarate <=> N-Acetyl-L-glutamate 5-semialdehyde + L-Glutamate (R02283, EC 2.6.1.11). Catalysed by acetylornithine/N-succinyldiaminopimelate aminotransferase: argD (SMWW4_v1c45370).
(5) N-Acetylornithine => L-Ornithine. N-Acetylornithine + H2O <=> Acetate + L-Ornithine (R00669, EC 3.5.1.16). Catalysed by acetylornithine deacetylase: argE (SMWW4_v1c47130).

Reaction sequence 2
(1) Carbamoyl phosphate + L-Ornithine => L-Citrulline. Carbamoyl phosphate + L-Ornithine <=> Orthophosphate + L-Citrulline (R01398, EC 2.1.3.3). Catalysed by ornithine carbamoyltransferase: SMWW4_v1c04870.
(2) L-Citrulline + L-Aspartate => N-(L-Arginino)succinate. ATP + L-Citrulline + L-Aspartate <=> AMP + Diphosphate + N-(L-Arginino)succinate (R01954, EC 6.3.4.5). Catalysed by argininosuccinate synthase: argG (SMWW4_v1c47100).
(3) N-(L-Arginino)succinate => L-Arginine + Fumarate. N-(L-Arginino)succinate <=> Fumarate + L-Arginine (R01086, EC 4.3.2.1). Catalysed by argininosuccinate lyase: argH (SMWW4_v1c47090).

Reaction sequence 3 (genes listed for only part of it)
(1) Ammonia => L-Glutamine. ATP + L-Glutamate + Ammonia <=> ADP + Orthophosphate + L-Glutamine (R00253, EC 6.3.1.2). Catalysed by glutamine synthetase: glnA (SMWW4_v1c47980).
(2) L-Glutamine => Carbamoyl phosphate. 2 ATP + L-Glutamine + HCO3- + H2O <=> 2 ADP + Orthophosphate + L-Glutamate + Carbamoyl phosphate (R00575, EC 6.3.5.5). Catalysed by carbamoyl-phosphate synthase large subunit: carB (SMWW4_v1c07000); carbamoyl-phosphate synthase small subunit: carA (SMWW4_v1c06990).
(3) Carbamoyl phosphate => L-Citrulline. Reaction R01398 (SMWW4_v1c04870), as in step 1 of reaction sequence 2.
(4) L-Citrulline => N-(L-Arginino)succinate. Reaction R01954 (argG), as in step 2 of reaction sequence 2.
(5) N-(L-Arginino)succinate => L-Arginine. Reaction R01086 (argH), as in step 3 of reaction sequence 2.
(6) L-Arginine => CO2 + Ammonia. Reaction R13308. No gene is listed for this step.

Further reactions
* N-Acetyl-L-citrulline => L-Citrulline. N-Acetyl-L-citrulline + H2O <=> Acetate + L-Citrulline (R09107, EC 3.5.1.16). Catalysed by acetylornithine deacetylase: argE.
* L-Glutamate <=> Ammonia. L-Glutamate + NAD+ + H2O <=> 2-Oxoglutarate + Ammonia + NADH + H+ (R00243, EC 1.4.1.3). Catalysed by glutamate dehydrogenase (NAD(P)+): SMWW4_v1c24680.
* Ammonia <=> Carbamoyl phosphate. ATP + Ammonia + HCO3- <=> ADP + Carbamoyl phosphate + H2O (R00150, EC 2.7.2.2). Catalysed by carbamate kinase: ybcF (SMWW4_v1c11230).
* L-Glutamate <=> Ammonia. L-Glutamate + NADP+ + H2O <=> 2-Oxoglutarate + Ammonia + NADPH + H+ (R00248, EC 1.4.1.3, 1.4.1.4). Catalysed by glutamate dehydrogenase (NAD(P)+): SMWW4_v1c24680; glutamate dehydrogenase (NADP+): gdhA (SMWW4_v1c46510).
* L-Glutamine => Ammonia. L-Glutamine + H2O <=> L-Glutamate + Ammonia (R00256, EC 3.5.1.2, 6.3.5.5). Catalysed by glutaminase: yneH (SMWW4_v1c41420); carbamoyl-phosphate synthase large subunit: carB; carbamoyl-phosphate synthase small subunit: carA.
* Urea <=> Urea-1-carboxylate. ATP + Urea + HCO3- <=> ADP + Orthophosphate + Urea-1-carboxylate (R00774, EC 6.3.4.6). Catalysed by urea/guanidine carboxylase: SMWW4_v1c13910.
* Urea-1-carboxylate => CO2. Urea-1-carboxylate + H2O <=> 2 CO2 + 2 Ammonia (R00005, EC 3.5.1.54). Catalysed by allophanate hydrolase: SMWW4_v1c13900.
* 2-Oxoglutarate => L-Glutamate. L-Alanine + 2-Oxoglutarate <=> Pyruvate + L-Glutamate (R00258, EC 2.6.1.2). Catalysed by alanine-synthesizing transaminase: alaA (SMWW4_v1c34190).
* 2-Oxoglutarate => L-Glutamate. L-Aspartate + 2-Oxoglutarate <=> Oxaloacetate + L-Glutamate (R00355, EC 2.6.1.1). Catalysed by aspartate aminotransferase: aspC (SMWW4_v1c17120).

Compounds on the reference map, across all species
CO2; Ammonia; L-Glutamate; 2-Oxoglutarate; L-Aspartate; L-Arginine; L-Glutamine; L-Ornithine; Urea; Fumarate; Carbamoyl phosphate; HCO3-; L-Citrulline; N-Acetylornithine; N-Acetyl-L-glutamate; Urea-1-carboxylate; N-Acetyl-L-glutamate 5-semialdehyde; N-(L-Arginino)succinate; N-Acetyl-L-glutamate 5-phosphate; N-Acetyl-L-citrulline; LysW-L-glutamate; LysW-L-glutamyl 5-phosphate; LysW-L-glutamate 5-semialdehyde; LysW-L-ornithine

This pathway is Arginine biosynthesis - Serratia marcescens WW4.
KEGG pathway smw00220
Class: Metabolism > Amino acid metabolism

Modules complete in this genome
* Ornithine biosynthesis, glutamate => ornithine (M00028)
* Arginine biosynthesis, ornithine => arginine (M00844)

Related pathways
* Citrate cycle (TCA cycle); Pyrimidine metabolism; Alanine, aspartate and glutamate metabolism; Arginine and proline metabolism; D-Amino acid metabolism; Nitrogen metabolism
